Tetrahydrofolate biosynthesis in Marinifilum breve

Class: Cofactor biosynthesis. Proteins placed by automatic annotation (unreviewed entries).

Sub-pathway: 2-amino-4-hydroxy-6-hydroxymethyl-7,8-dihydropteridine diphosphate from 7,8-dihydroneopterin triphosphate
Step 3 of 4: dihydroneopterin aldolase (EC 4.1.2.25). Genes: folB (DF185_17735, A0A2V3ZWA9)
  7,8-dihydroneopterin = 6-hydroxymethyl-7,8-dihydropterin + glycolaldehyde [RHEA:10540]

Sub-pathway: 7,8-dihydrofolate from 2-amino-4-hydroxy-6-hydroxymethyl-7,8-dihydropteridine diphosphate and 4-aminobenzoate
Step 1 of 2: dihydropteroate synthase (EC 2.5.1.15). Genes: folP (DF185_16005, A0A2V3ZYP0)
  (7,8-dihydropterin-6-yl)methyl diphosphate + 4-aminobenzoate = 7,8-dihydropteroate + diphosphate [RHEA:19949]

Sub-pathway: 5,6,7,8-tetrahydrofolate from 7,8-dihydrofolate
Step 1 of 1: dihydrofolate reductase (EC 1.5.1.3). Genes: DF185_13000 (A0A2V3ZX28)
  (6S)-5,6,7,8-tetrahydrofolate + NADP(+) = 7,8-dihydrofolate + NADPH + H(+) [RHEA:15009]

Not placed at a step:
Other members. Genes: folK (DF185_13765, A0A2V3ZXL5), folK (DF185_07405, A0A2V4A165)
